EMBL GEMs Lentibacillus persicus DSM 22530: Tyrosine, Tryptophan, and Phenylalanine Metabolism
Organism: Lentibacillus persicus DSM 22530
19 reactions and 16 genes.
The model file names no subsystems; reactions are grouped by the subsystem or pathway that their identifiers have in BiGG, VMH, KEGG or MetaCyc, so a group may be only a fragment of its pathway.

1. 3-deoxy-D-arabino-heptulosonate 7-phosphate synthetase (DDPA), EC 2.5.1.54
   D-Erythrose 4-phosphate + H2O + Phosphoenolpyruvate → 2-Dehydro-3-deoxy-D-arabino-heptonate 7-phosphate + Phosphate  (cytosol)
   Genes: WP_090081975.1

2. 3-dehydroquinate synthase (DHQS), EC 4.2.3.4
   2-Dehydro-3-deoxy-D-arabino-heptonate 7-phosphate → 3-Dehydroquinate + Phosphate  (cytosol)
   Genes: WP_090087537.1

3. 3-dehydroquinate dehydratase, irreversible (DHQTi), EC 4.2.1.10
   3-Dehydroquinate → 3-Dehydroshikimate + H2O  (cytosol)
   Genes: WP_090080921.1

4. Shikimate dehydrogenase (SHK3Dr), EC 1.1.1.282
   3-Dehydroshikimate + H+ + NADPH ⇌ NADP+ + Shikimate  (cytosol)
   Genes: WP_090081296.1

5. Shikimate kinase (SHKK), EC 2.7.1.71
   ATP + Shikimate → ADP + H+ + Shikimate 5-phosphate  (cytosol)
   Genes: WP_090080968.1

6. 3-phosphoshikimate 1-carboxyvinyltransferase (PSCVT), EC 2.5.1.19
   Phosphoenolpyruvate + Shikimate 5-phosphate ⇌ 5-O-(1-Carboxyvinyl)-3-phosphoshikimate + Phosphate  (cytosol)
   Genes: WP_090087544.1

7. Chorismate synthase (CHORS), EC 4.2.3.5
   5-O-(1-Carboxyvinyl)-3-phosphoshikimate → Chorismate + Phosphate  (cytosol)
   Genes: WP_090087534.1

8. Anthranilate synthase (ANS), EC 4.1.3.27
   Chorismate + L-Glutamine → Anthranilate + L-Glutamate + H+ + Pyruvate  (cytosol)
   Genes: WP_090086041.1 or (WP_090086037.1 and WP_090086039.1)

9. Anthranilate phosphoribosyltransferase (ANPRT), EC 2.4.2.18
   Anthranilate + 5-Phospho-alpha-D-ribose 1-diphosphate → Diphosphate + N-(5-Phospho-D-ribosyl)anthranilate  (cytosol)
   Genes: WP_090086041.1

10. Phosphoribosylanthranilate isomerase (irreversible) (PRAIi), EC 5.3.1.24
   N-(5-Phospho-D-ribosyl)anthranilate → 1-(2-Carboxyphenylamino)-1-deoxy-D-ribulose 5-phosphate  (cytosol)

11. Indole-3-glycerol-phosphate synthase (IGPS), EC 4.1.1.48
   1-(2-Carboxyphenylamino)-1-deoxy-D-ribulose 5-phosphate + H+ → C'-(3-Indolyl)-glycerol 3-phosphate + CO2 + H2O  (cytosol)

12. Tryptophan synthase (indoleglycerol phosphate) (TRPS1), EC 4.2.1.20
   C'-(3-Indolyl)-glycerol 3-phosphate + L-Serine → Glyceraldehyde 3-phosphate + H2O + L-Tryptophan  (cytosol)
   Genes: WP_090086043.1 and WP_090086045.1

13. Tryptophan synthase (indoleglycerol phosphate) (TRPS3), EC 4.2.1.20
   C'-(3-Indolyl)-glycerol 3-phosphate → Glyceraldehyde 3-phosphate + Indole  (cytosol)
   Genes: WP_090086045.1

14. Tryptophan synthase (indole) (TRPS2), EC 4.2.1.20
   Indole + L-Serine → H2O + L-Tryptophan  (cytosol)
   Genes: WP_090086043.1

15. Phenylalanine transaminase (PHETA1), EC 2.6.1.9
   2-Oxoglutarate + L-Phenylalanine ⇌ L-Glutamate + Phenylpyruvate  (cytosol)
   Genes: WP_090086765.1 or WP_090087539.1

16. Tyrosine transaminase (TYRTA), EC 2.6.1.1, 2.6.1.5, 2.6.1.57
   2-Oxoglutarate + L-Tyrosine ⇌ 3-(4-Hydroxyphenyl)pyruvate + L-Glutamate  (cytosol)
   Genes: WP_090086765.1 or WP_090087539.1

17. Chorismate mutase (CHORM), EC 5.4.99.5
   Chorismate → Prephenate  (cytosol)
   Genes: WP_090081975.1

18. Prephenate dehydrogenase (PPND), EC 1.3.1.12
   NAD+ + Prephenate → 3-(4-Hydroxyphenyl)pyruvate + CO2 + NADH  (cytosol)
   Genes: WP_090087542.1

19. Prephenate dehydratase (PPNDH), EC 4.2.1.91
   H+ + Prephenate → CO2 + H2O + Phenylpyruvate  (cytosol)
   Genes: WP_090081478.1